A KEGG organism pathway
Organism: Candidatus Arsenophonus lipoptenae (Prokaryotes > Bacteria > Enterobacteria > Arsenophonus)
Projected from a reference pathway through KEGG orthologs, so not all of it need apply to this organism.
Only part of this genome's gene assignments is listed here.

## Genes
- secA (AUT07_00556): Protein translocase subunit SecA [K03070; EC 7.4.2.8]
- secB (AUT07_00137): preprotein translocase subunit SecB [K03071]
- secD (AUT07_00237): preprotein translocase subunit SecD [K03072]
- secE (AUT07_00287): preprotein translocase subunit SecE [K03073]
- secF (AUT07_00238): preprotein translocase subunit SecF [K03074]
- secG (AUT07_00623): preprotein translocase subunit SecG [K03075]
- secY (AUT07_00172): preprotein translocase subunit SecY [K03076]
- lepB (AUT07_00671): Signal peptidase I [K03100; EC 3.4.21.89]
- lspA (AUT07_00264): Lipoprotein signal peptidase [K03101; EC 3.4.23.36]
- ffh (AUT07_00381): Signal recognition particle protein [K03106; EC 3.6.5.4]
- ftsY (AUT07_00418): fused signal recognition particle receptor [K03110]
- yajC (AUT07_00236): preprotein translocase subunit YajC [K03210]
- yidC (AUT07_00346): YidC/Oxa1 family membrane protein insertase [K03217]

Name of this pathway: Protein export - Candidatus Arsenophonus lipoptenae
KEGG pathway asy03060
Class: Genetic Information Processing > Folding, sorting and degradation
